# Acinetobacter calcoaceticus NCTC7364

Carbohydrate-active enzymes of this genome, by CAZy family (locus or protein name [GenBank protein]).
Taxonomy ID: 471
Lineage: cellular organisms; Bacteria; Pseudomonadati; Pseudomonadota; Gammaproteobacteria; Moraxellales; Moraxellaceae; Acinetobacter; /baumannii complex; Acinetobacter calcoaceticus
Glycoside Hydrolases (GH) in 16 proteins; GlycosylTransferases (GT) in 21 proteins; Carbohydrate Esterases (CE) in 3 proteins; Carbohydrate-Binding Modules (CBM) in 5 proteins

GH3
  NCTC7364_00510 (NagZ) [SCD14581.1]
GH23
  NCTC7364_02988 (MltF) [SCD17005.1]
  NCTC7364_00201 (Slt_1) [SCD14283.1]
  NCTC7364_02991 (Slt_2) [SCD17008.1]
  NCTC7364_03313 (Slt_3) [SCD17308.1]
GH23+CBM50+CBM50+CBM50+CBM50+CBM50+CBM50+CBM50+CBM50
  NCTC7364_01177 (MltD) [SCD15224.1]
GH25
  NCTC7364_00210 (AcM) [SCD14292.1]
GH103
  NCTC7364_02660 (Mltb_1) [SCD16686.1]
  NCTC7364_03795 (Mltb_2) [SCD17772.1]
GH108
  NCTC7364_00940 [SCD14994.1]
  NCTC7364_02297 [SCD16330.1]
  NCTC7364_01354 [SCD15397.1]
GHnc
  NCTC7364_03858 (fragment) [SCD17831.1]
  NCTC7364_02864 (YceG) [SCD16883.1]
  NCTC7364_02661 [SCD16687.1]
GT2
  NCTC7364_02924 (YfdH) [SCD16943.1]
  NCTC7364_01060 (Pgac_1) [SCD15108.1]
  NCTC7364_00061 (WbbL) [SCD14151.1]
  NCTC7364_02566 [SCD16598.1]
  NCTC7364_02481 (Pgac_2) [SCD16514.1]
  NCTC7364_00064 (HyaD) [SCD14154.1]
  NCTC7364_02822 (IcaA) [SCD16842.1]
GT4
  NCTC7364_00063 (TagE) [SCD14153.1]
  NCTC7364_03235 (PimA) [SCD17241.1]
  NCTC7364_00512 (Mgta_1) [SCD14583.1]
  NCTC7364_00447 (MfpsA) [SCD14518.1]
GT19
  NCTC7364_01861 (LpxB) [SCD15897.1]
GT20
  NCTC7364_00832 (OtsA) [SCD14891.1]
GT28
  NCTC7364_03644 (MurG) [SCD17626.1]
GT30
  NCTC7364_03619 (WaaA) [SCD17601.1]
GT51
  NCTC7364_03490 (MrcA) [SCD17481.1]
  NCTC7364_02626 (MrcB) [SCD16653.1]
  NCTC7364_01109 (PonA) [SCD15157.1]
GT119
  NCTC7364_02659 (MrdB) [SCD16685.1]
  NCTC7364_00256 (FtsW) [SCD14338.1]
GTnc
  NCTC7364_03232 [SCD17238.1]
CE4
  NCTC7364_03658 [SCD17640.1]
CE4+GH153
  NCTC7364_01059 (Pgab_1) [SCD15107.1]
CE11
  NCTC7364_03638 (LpxC) [SCD17620.1]
CBM50
  NCTC7364_02766 (Nlpd_2) [SCD16786.1]
  NCTC7364_00187 [SCD14274.1]
  NCTC7364_00849 (YgaU) [SCD14908.1]
  NCTC7364_03686 [SCD17668.1]